# Predicted complex LY6G6D-RNF139
Organism: Homo sapiens
Complex Portal accession: CPX-19054

Components:
LY6G6D (Lymphocyte antigen 6 complex locus protein G6d, UniProt O95868)
RNF139 (E3 ubiquitin-protein ligase RNF139, UniProt Q8WU17)

hu.MAP: huMAP3_06665.1
Evidence: machine learning method evidence used in automatic assertion (ECO:0008004)